Organism: Punica granatum
Source: MapMan bin assignment (PLAZA 5.0)

Subgroup 1 (7):
PGR044G0632, PGR119G2311, PGR083G0399, PGR142G1187, PGR084G0007, PGR142G1463, PGR083G0247

Activating E1 heterodimer (3):
PGR042G0537, PGR044G2046, PGR119G0827

E2 enzyme (2):
PGR004G0141, PGR083G0865

E3 ligase activities (2):
PGR119G1340, PGR083G2053

Chain-forming-ligase E4 enzyme (1):
PGR042G1679

MapMan bin: Protein homeostasis > ubiquitin-proteasome system > ubiquitin-fold protein conjugation > SUMO conjugation (sumoylation)
Identifier: 19.2.2.2
Parent bin: Protein homeostasis > ubiquitin-proteasome system > ubiquitin-fold protein conjugation
Child terms with annotated genes: Protein homeostasis > ubiquitin-proteasome system > ubiquitin-fold protein conjugation > SUMO conjugation (sumoylation) > ubiquitin-fold protein (SUMO) (7); Protein homeostasis > ubiquitin-proteasome system > ubiquitin-fold protein conjugation > SUMO conjugation (sumoylation) > SUMO activating E1 heterodimer (3); Protein homeostasis > ubiquitin-proteasome system > ubiquitin-fold protein conjugation > SUMO conjugation (sumoylation) > SUMO conjugation E2 enzyme (SCE1) (2); Protein homeostasis > ubiquitin-proteasome system > ubiquitin-fold protein conjugation > SUMO conjugation (sumoylation) > SUMO E3 ligase activities (2); Protein homeostasis > ubiquitin-proteasome system > ubiquitin-fold protein conjugation > SUMO conjugation (sumoylation) > SUMO chain-forming-ligase E4 enzyme (PIAL) (1)
